AMP biosynthesis via de novo pathway in Salibaculum griseiflavum

Class: Purine metabolism. Proteins placed by automatic annotation (unreviewed entries).

Sub-pathway: AMP from IMP
Step 1 of 2: adenylosuccinate synthase (EC 6.3.4.4). Genes: purA (DFK10_09055, A0A2V1P322)
  IMP + L-aspartate + GTP = N(6)-(1,2-dicarboxyethyl)-AMP + GDP + phosphate + 2 H(+) [RHEA:15753]
Step 2 of 2: adenylosuccinate lyase (EC 4.3.2.2). Genes: DFK10_03390 (A0A2V1PBD0)
  (2S)-2-[5-amino-1-(5-phospho-beta-D-ribosyl)imidazole-4-carboxamido]succinate = 5-amino-1-(5-phospho-beta-D-ribosyl)imidazole-4-carboxamide + fumarate [RHEA:23920]
  N(6)-(1,2-dicarboxyethyl)-AMP = fumarate + AMP [RHEA:16853]
